Pathway: Histidine metabolism - Anaerotignum sp. MB30-C6
KEGG pathway anv00340
Organism: Anaerotignum sp. MB30-C6 (Prokaryotes > Bacteria > Clostridia > Anaerotignum)
Derived from the reference map by orthology, which does not show that the pathway is active here.
Class: Metabolism > Amino acid metabolism

Histidine biosynthesis, PRPP => histidine (module M00026, complete in this genome)
Step 1: 5-Phospho-alpha-D-ribose 1-diphosphate <=> 1-(5-Phospho-D-ribosyl)-ATP. 1-(5-Phospho-D-ribosyl)-ATP + Diphosphate <=> ATP + 5-Phospho-alpha-D-ribose 1-diphosphate (R01071, EC 2.4.2.17). Catalysed by ATP phosphoribosyltransferase: hisG (RBQ60_03855); ATP phosphoribosyltransferase regulatory subunit: RBQ60_03850.
Step 2: 1-(5-Phospho-D-ribosyl)-ATP => Phosphoribosyl-AMP. 1-(5-Phospho-D-ribosyl)-ATP + H2O <=> Phosphoribosyl-AMP + Diphosphate (R04035, EC 3.6.1.31). Catalysed by phosphoribosyl-AMP cyclohydrolase / phosphoribosyl-ATP pyrophosphohydrolase: hisIE (RBQ60_03890).
Step 3: Phosphoribosyl-AMP => 5-(5-Phospho-D-ribosylaminoformimino)-1-(5-phosphoribosyl)-imidazole-4-carboxamide. Phosphoribosyl-AMP + H2O <=> 5-(5-Phospho-D-ribosylaminoformimino)-1-(5-phosphoribosyl)-imidazole-4-carboxamide (R04037, EC 3.5.4.19). Catalysed by phosphoribosyl-AMP cyclohydrolase / phosphoribosyl-ATP pyrophosphohydrolase: hisIE.
Step 4: 5-(5-Phospho-D-ribosylaminoformimino)-1-(5-phosphoribosyl)-imidazole-4-carboxamide <=> N-(5'-Phospho-D-1'-ribulosylformimino)-5-amino-1-(5''-phospho-D-ribosyl)-4-imidazolecarboxamide (R04640, EC 5.3.1.16). Catalysed by phosphoribosylformimino-5-aminoimidazole carboxamide ribotide isomerase: hisA (RBQ60_03880).
Step 5: N-(5'-Phospho-D-1'-ribulosylformimino)-5-amino-1-(5''-phospho-D-ribosyl)-4-imidazolecarboxamide => D-erythro-1-(Imidazol-4-yl)glycerol 3-phosphate. N-(5'-Phospho-D-1'-ribulosylformimino)-5-amino-1-(5''-phospho-D-ribosyl)-4-imidazolecarboxamide + L-Glutamine <=> D-erythro-1-(Imidazol-4-yl)glycerol 3-phosphate + 1-(5'-Phosphoribosyl)-5-amino-4-imidazolecarboxamide + L-Glutamate (R04558, EC 4.3.2.10). Catalysed by imidazole glycerol-phosphate synthase subunit HisF: hisF (RBQ60_03885); imidazole glycerol-phosphate synthase subunit HisH: hisH (RBQ60_03875).
Step 6: D-erythro-1-(Imidazol-4-yl)glycerol 3-phosphate => 3-(Imidazol-4-yl)-2-oxopropyl phosphate. D-erythro-1-(Imidazol-4-yl)glycerol 3-phosphate <=> 3-(Imidazol-4-yl)-2-oxopropyl phosphate + H2O (R03457, EC 4.2.1.19). Catalysed by imidazoleglycerol-phosphate dehydratase: hisB (RBQ60_03870).
Step 7: 3-(Imidazol-4-yl)-2-oxopropyl phosphate <=> L-Histidinol phosphate. L-Histidinol phosphate + 2-Oxoglutarate <=> 3-(Imidazol-4-yl)-2-oxopropyl phosphate + L-Glutamate (R03243, EC 2.6.1.9). Catalysed by histidinol-phosphate aminotransferase: hisC (RBQ60_03865).
Step 8: L-Histidinol phosphate => L-Histidinol. L-Histidinol phosphate + H2O <=> L-Histidinol + Orthophosphate (R03013, EC 3.1.3.15). Catalysed by histidinol-phosphatase (PHP family): RBQ60_03895.
Step 9: L-Histidinol => L-Histidinal. L-Histidinol + NAD+ <=> L-Histidinal + NADH + H+ (R03012, EC 1.1.1.23). Catalysed by histidinol dehydrogenase: hisD (RBQ60_03860).
Step 10: L-Histidinal => L-Histidine. L-Histidinal + H2O + NAD+ <=> L-Histidine + NADH + H+ (R01163, EC 1.1.1.23). Catalysed by histidinol dehydrogenase: hisD.

Modules complete in this genome
Histidine biosynthesis, PRPP => histidine (M00026)
